Pathway: Pinene, camphor and geraniol degradation - Yersinia kristensenii
KEGG pathway yki00907
Organism: Yersinia kristensenii (Prokaryotes > Bacteria > Enterobacteria > Yersinia)
Projected from a reference pathway through KEGG orthologs, so not all of it need apply to this organism.
Class: Metabolism > Metabolism of terpenoids and polyketides

## Reactions
- 7-Methyl-3-oxo-6-octenoyl-CoA => 5-Methylhex-4-enoyl-CoA. 7-Methyl-3-oxo-6-octenoyl-CoA + CoA <=> 5-Methylhex-4-enoyl-CoA + Acetyl-CoA (R08091, EC 2.3.1.16). Catalysed by acetyl-CoA acyltransferase: fadA (HRD70_05900), fadI (HRD70_11315).
- (2E)-5-Methylhexa-2,4-dienoyl-CoA => 3-Hydroxy-5-methylhex-4-enoyl-CoA. (2E)-5-Methylhexa-2,4-dienoyl-CoA + H2O <=> 3-Hydroxy-5-methylhex-4-enoyl-CoA (R08093, EC 4.2.1.17). Catalysed by 3-hydroxyacyl-CoA dehydrogenase / enoyl-CoA hydratase / 3-hydroxybutyryl-CoA epimerase: fadJ (HRD70_11320); 3-hydroxyacyl-CoA dehydrogenase / enoyl-CoA hydratase / 3-hydroxybutyryl-CoA epimerase / enoyl-CoA isomerase: fadB (HRD70_05905).
- 3-Hydroxy-5-methylhex-4-enoyl-CoA => 5-Methyl-3-oxo-4-hexenoyl-CoA. 3-Hydroxy-5-methylhex-4-enoyl-CoA + NAD+ <=> 5-Methyl-3-oxo-4-hexenoyl-CoA + NADH + H+ (R08094, EC 1.1.1.35). Catalysed by 3-hydroxyacyl-CoA dehydrogenase / enoyl-CoA hydratase / 3-hydroxybutyryl-CoA epimerase: fadJ; 3-hydroxyacyl-CoA dehydrogenase / enoyl-CoA hydratase / 3-hydroxybutyryl-CoA epimerase / enoyl-CoA isomerase: fadB.
- 5-Methyl-3-oxo-4-hexenoyl-CoA => 3-Methylcrotonyl-CoA. 5-Methyl-3-oxo-4-hexenoyl-CoA + CoA <=> 3-Methylcrotonyl-CoA + Acetyl-CoA (R08095, EC 2.3.1.16). Catalysed by acetyl-CoA acyltransferase: fadA, fadI.
- cis-2-Methyl-5-isopropylhexa-2,5-dienoyl-CoA => 3-Hydroxy-2,6-dimethyl-5-methylene-heptanoyl-CoA. cis-2-Methyl-5-isopropylhexa-2,5-dienoyl-CoA + H2O <=> 3-Hydroxy-2,6-dimethyl-5-methylene-heptanoyl-CoA (R06411, EC 4.2.1.17). Catalysed by 3-hydroxyacyl-CoA dehydrogenase / enoyl-CoA hydratase / 3-hydroxybutyryl-CoA epimerase: fadJ; 3-hydroxyacyl-CoA dehydrogenase / enoyl-CoA hydratase / 3-hydroxybutyryl-CoA epimerase / enoyl-CoA isomerase: fadB.
- trans-2-Methyl-5-isopropylhexa-2,5-dienoyl-CoA => 3-Hydroxy-2,6-dimethyl-5-methylene-heptanoyl-CoA. trans-2-Methyl-5-isopropylhexa-2,5-dienoyl-CoA + H2O <=> 3-Hydroxy-2,6-dimethyl-5-methylene-heptanoyl-CoA (R06412, EC 4.2.1.17). Catalysed by 3-hydroxyacyl-CoA dehydrogenase / enoyl-CoA hydratase / 3-hydroxybutyryl-CoA epimerase: fadJ; 3-hydroxyacyl-CoA dehydrogenase / enoyl-CoA hydratase / 3-hydroxybutyryl-CoA epimerase / enoyl-CoA isomerase: fadB.
